Tyrosine Biosynthesis (SMP0390355, PW399508)

Organism: Escherichia coli (strain K12)
Category: Metabolite Pathway / Metabolic
Propagated by homology from SMP0000826

Summary
Tyrosine is one of the amino acid used in protein synthesis. The tyrosine biosynthesis pathways is connected with the chorismate biosynthesis pathway. Chorismate biosynthesis produce the chorismate, which can further be converted to prephenate by T-protein. Combined with cofactor, NAD, prephenate has been further converted to 4-Hydroxyphenylpyruvic acid by T-protein with generated NADH and carbon dioxide. Tyrosine aminotransferase catalyzes 4-Hydroxyphenylpyruvic acid to tyrosine, and also converts glutamic acid to oxoglutaric acid. Tyrosine will be further catalyzed into various molecules such as 2-iminoacetate, p-Cresol, 5'Deoxyadenosine and L-Methionine; or it will be exported from cell via the lysine exporter.

Proteins
Uncharacterized protein YbjE (lysO, P75826); Aspartate aminotransferase (aspC, P00509); Glucose-1-phosphatase (agp, P19926); Bifunctional chorismate mutase/prephenate dehydratase; GTP 3',8-cyclase

Genes in the diagram
ybjE, pheA, moaA

Compounds and other labels in the diagram
2-iminoacetate; 4-Hydroxyphenylpyruvic acid; 5'-Deoxyadenosine; Carbon dioxide; Chorismate; Hydrogen Ion; L-Glutamic acid; L-Methionine; L-Tyrosine; NAD; NADH; NADP; NADPH; O-Phosphotyrosine; Oxoglutaric acid; p-Cresol; Phosphate; Prephenate; S-Adenosylmethionine; Water

Reactions among these elements
1. L-Tyrosine + Oxoglutaric acid <=> 4-Hydroxyphenylpyruvic acid + L-Glutamic acid; catalyst: Aspartate aminotransferase

References
PMID 8905232, PMID 9278503, PMID 16738553